Organism: Pseudoalteromonas rubra. Proteins placed by automatic annotation (unreviewed entries).

Sub-pathway: isocitrate from oxaloacetate
Step 1 of 2: citrate synthase (unknown stereospecificity) (EC 2.3.3.16); citrate (Si)-synthase (EC 2.3.3.1). Genes: gltA (TW77_04690, A0A0F4QWZ5)
  oxaloacetate + acetyl-CoA + H2O = citrate + CoA + H(+) [RHEA:16845]
Step 1 of 2: citrate synthase (unknown stereospecificity) (EC 2.3.3.16); citrate (Si)-synthase (EC 2.3.3.1); 2-methylcitrate synthase (EC 2.3.3.5). Genes: TW77_22795 (A0A0F4QDW4)
  oxaloacetate + acetyl-CoA + H2O = citrate + CoA + H(+) [RHEA:16845]
  propanoyl-CoA + oxaloacetate + H2O = (2S,3S)-2-methylcitrate + CoA + H(+) [RHEA:23780]
Step 2 of 2: aconitate hydratase (EC 4.2.1.3); 2-methylisocitrate dehydratase (EC 4.2.1.99). Genes: TW77_10180 (A0A0F4QN17)
  citrate = D-threo-isocitrate [RHEA:10336]
  (2S,3R)-3-hydroxybutane-1,2,3-tricarboxylate = 2-methyl-cis-aconitate + H2O [RHEA:17941]

Sub-pathway: succinate from succinyl-CoA (ligase route)
Step 1 of 1: succinate--CoA ligase (ADP-forming) (EC 6.2.1.5); succinate--CoA ligase (GDP-forming) (EC 6.2.1.4). Genes: sucC (TW77_04725, A0A0F4QVV1), sucD (TW77_04730, A0A0F4QZ24)
  succinate + ATP + CoA = succinyl-CoA + ADP + phosphate [RHEA:17661]
  GTP + succinate + CoA = succinyl-CoA + GDP + phosphate [RHEA:22120]

Sub-pathway: fumarate from succinate (eukaryal route)
Step 1 of 1: succinate dehydrogenase (EC 1.3.5.1). Genes: sdhA (TW77_04705, A0A0F4QZ18)
  a quinone + succinate = fumarate + a quinol [RHEA:40523]

Sub-pathway: (S)-malate from fumarate
Step 1 of 1: fumarate hydratase (EC 4.2.1.2). Genes: aspA (TW77_22725, A0A0F4QCS4)
  (S)-malate = fumarate + H2O [RHEA:12460]

Not placed at a step:
Other members. Genes: sdhD (TW77_04700, A0A0F4QVU5)

Pathway: tricarboxylic acid cycle (carbohydrate metabolism) in Pseudoalteromonas rubra.
